3-deoxy-D-manno-octulosonate biosynthesis in Pseudidiomarina salinarum

Class: Carbohydrate biosynthesis. Proteins placed by automatic annotation (unreviewed entries).

Sub-pathway: 3-deoxy-D-manno-octulosonate from D-ribulose 5-phosphate
Step 2 of 3: 3-deoxy-8-phosphooctulonate synthase (EC 2.5.1.55). Genes: kdsA (IDSA_02430, A0A094IV70)
  D-arabinose 5-phosphate + phosphoenolpyruvate + H2O = 3-deoxy-alpha-D-manno-2-octulosonate-8-phosphate + phosphate [RHEA:14053]
